SNARE interactions in vesicular transport - Ostreococcus tauri
KEGG pathway ota04130
Organism: Ostreococcus tauri (Eukaryotes > Plants > Green algae > Mamiellophyceae)
Genes are placed on KEGG's reference pathway by orthology. The organism may not use every step.
Class: Genetic Information Processing > Folding, sorting and degradation

[Interactions and regulation (reference wiring, genes placed by orthology)]
* OT_ostta02g04320 [YKT6] activates the complex of OT_ostta05g03640 [VTI1]/OT_ostta04g02160 [VTI1] + OT_ostta10g00070 [SYP5].
* OT_ostta07g02850 [SFT1] activates the complex of OT_ostta02g04320 [YKT6] + OT_ostta10g03310 [GOSR1] + OT_ostta11g02920 [STX5].
* OT_ostta06g00030 [BET1] activates the complex of OT_ostta14g02870 [SEC22] + OT_ostta05g03610 [GOSR2] + OT_ostta11g02920 [STX5].
* OT_ostta14g02870 [SEC22] activates the complex of OT_ostta15g02030 [SEC20] + OT_ostta09g02270 [STX18].

[Genes]
* OT_ostta17g00065: Syntaxin/epimorphin, conserved site [K08486]
* OT_ostta06g03310: Syntaxin, N-terminal domain [K08489]
* OT_ostta11g02920: Syntaxin/epimorphin, conserved site [K08490]
* OT_ostta09g02270: unnamed product [K08492]
* OT_ostta05g03640: t-SNARE [K08493]
* OT_ostta04g02160: t-SNARE [K08493]
* OT_ostta10g03310: Golgi SNAP receptor complex, subunit 1 [K08495]
* OT_ostta05g03610: GOSR2/Membrin/Bos1 [K08496]
* OT_ostta15g02030: Sec20 [K08497]
* OT_ostta09g04100: Syntaxin 6, N-terminal [K08500]
* OT_ostta10g00070: Target SNARE coiled-coil domain [K08503]
* OT_ostta06g00030: Target SNARE coiled-coil domain [K08504]
* OT_ostta07g02850: Target SNARE coiled-coil domain [K08505]
* OT_ostta05g04500: Target SNARE coiled-coil domain [K08506]
* OT_ostta02g04320: Synaptobrevin [K08516]
* OT_ostta14g02870: Synaptobrevin [K08517]
